Heparin biosynthesis in Lynx canadensis

Class: Glycan metabolism. Proteins placed by automatic annotation (unreviewed entries).

Member: heparosan-N-sulfate-glucuronate 5-epimerase (EC 5.1.3.17). Genes: GLCE (A0A667H4L5)
  [heparosan-N-sulfate](n) = [heparan-N-sulfate](n) [RHEA:20197]
Member: [heparan sulfate]-glucosamine N-sulfotransferase (EC 2.8.2.8). Genes: NDST1 (A0A667G718)
  alpha-D-glucosaminyl-[heparan sulfate](n) + 3'-phosphoadenylyl sulfate = N-sulfo-alpha-D-glucosaminyl-[heparan sulfate](n) + adenosine 3',5'-bisphosphate + 2 H(+) [RHEA:21980]
Other members. Genes: ENSLCNG00005009809.1 (A0A667GIS6), ENSLCNG00005009670.1 (A0A667H5M1), NDST2 (A0A667I8S2)
